One subsystem of 1414721.49 (emmamglass/ProbioticsAndWomensHealth), a genome-scale metabolic model of Faecalispora jeddahensis: 3 reactions.
The model file names no subsystems; reactions are grouped by the subsystem or pathway that their identifiers have in BiGG, VMH, KEGG or MetaCyc, so a group may be only a fragment of its pathway.

1. rxn46266_c
   UDP-glucose + (3beta,12beta)-3,12-dihydroxydammar-24-en-20-yl beta-D-glucopyranoside <=> (3beta,12beta)-20-(beta-D-glucopyranosyloxy)-12-hydroxydammar-24-en-3-yl beta-D-glucopyranoside + UDP  (cytosol)

2. rxn44067_c, EC 2.4.1.du
   UDP-glucose + (3beta,12beta)-20-(beta-D-glucopyranosyloxy)-12-hydroxydammar-24-en-3-yl beta-D-glucopyranoside <=> (20S)-ginsenoside Rd + UDP  (cytosol)

3. RXN-8887, EC 2.4.1.-, 2.4.1.314
   UDP-glucose + (20S)-ginsenoside Rd <=> UDP + (20S)-ginsenoside Rb1  (cytosol)

Subsystem: ginsenosides biosynthesis